Solute transport > carrier-mediated transport > DMT superfamily > solute transporter (NIPA)
Hordeum vulgare, MapMan bin assignment (PLAZA 5.0)

Identifier: 24.2.1.4
Parent bin: Solute transport > carrier-mediated transport > DMT superfamily

Genes assigned to this bin (12):
Horvu_MOREX_1H01G412300, Horvu_MOREX_1H01G495300, Horvu_MOREX_2H01G406300, Horvu_MOREX_2H01G797700, Horvu_MOREX_3H01G396300, Horvu_MOREX_3H01G503700, Horvu_MOREX_3H01G566800, Horvu_MOREX_4H01G116400, Horvu_MOREX_4H01G354400, Horvu_MOREX_6H01G291900, Horvu_MOREX_7H01G693800, Horvu_MOREX_7H01G705500
